MDP0000234807 targets (part 2 of 2)
Malus domestica, PlantRegMap

Method: promoter scan with the factor's binding motif, no further support

Genes with the motif in their promoter, continued:
MDP0000131307, MDP0000242529, MDP0000283002, MDP0000167303, MDP0000226647, MDP0000215213, MDP0000181324, MDP0000287839, MDP0000295306, MDP0000153224, MDP0000187572, MDP0000163452, MDP0000245910, MDP0000321996, MDP0000231417, MDP0000817831, MDP0000600720, MDP0000847546, MDP0000487399, MDP0000318054, MDP0000262621, MDP0000926130, MDP0000695714, MDP0000233149, MDP0000202660,
MDP0000258816, MDP0000196009, MDP0000770775, MDP0000247372, MDP0000123379, MDP0000290117, MDP0000200329, MDP0000503409, MDP0000364206, MDP0000937952, MDP0000620480, MDP0000240913, MDP0000385481, MDP0000784769, MDP0000122624, MDP0000199580, MDP0000206961, MDP0000225482, MDP0000507913, MDP0000295739, MDP0000125466, MDP0000185716, MDP0000273785, MDP0000163539, MDP0000250722,
MDP0000124935, MDP0000276577, MDP0000275400, MDP0000156137, MDP0000433599, MDP0000311320, MDP0000155129, MDP0000368646, MDP0000206676, MDP0000172987, MDP0000266550, MDP0000169208, MDP0000315560, MDP0000146340, MDP0000826832, MDP0000791561, MDP0000192108, MDP0000247531, MDP0000265295, MDP0000286409, MDP0000303676, MDP0000204302, MDP0000218248, MDP0000212702, MDP0000281628,
MDP0000203552, MDP0000171733, MDP0000951389, MDP0000897001, MDP0000372142, MDP0000332859, MDP0000579043, MDP0000273938, MDP0000162103, MDP0000355213, MDP0000273603, MDP0000675875, MDP0000280632, MDP0000435971, MDP0000301034, MDP0000456717, MDP0000297920, MDP0000203358, MDP0000262252, MDP0000319497, MDP0000294222, MDP0000551528, MDP0000083035, MDP0000732626, MDP0000464254,
MDP0000937086, MDP0000178930, MDP0000699439, MDP0000769582, MDP0000199532, MDP0000221675, MDP0000144170, MDP0000190247, MDP0000271736, MDP0000797088, MDP0000739959, MDP0000299182, MDP0000268246, MDP0000263183, MDP0000165528, MDP0000316765, MDP0000262766, MDP0000249881, MDP0000258318, MDP0000165729, MDP0000305012, MDP0000219285, MDP0000573935, MDP0000326399, MDP0000451407,
MDP0000269058, MDP0000415408, MDP0000123724, MDP0000195676, MDP0000133418, MDP0000151748, MDP0000831483, MDP0000814750, MDP0000315565, MDP0000308304, MDP0000208862, MDP0000273830, MDP0000162468, MDP0000462669, MDP0000123732, MDP0000188216, MDP0000200799, MDP0000405576, MDP0000643283, MDP0000119988, MDP0000224258, MDP0000155887, MDP0000217147, MDP0000651396, MDP0000150439,
MDP0000907700, MDP0000524677, MDP0000250876, MDP0000407279, MDP0000808262, MDP0000322170, MDP0000179176, MDP0000264908, MDP0000760573, MDP0000267706, MDP0000687597, MDP0000283359, MDP0000095410, MDP0000252486, MDP0000946984, MDP0000122724, MDP0000760253, MDP0000121592, MDP0000123044, MDP0000135101, MDP0000250008, MDP0000234385, MDP0000336815, MDP0000141044, MDP0000255063,
MDP0000155476, MDP0000050893, MDP0000753870, MDP0000144439, MDP0000667756, MDP0000137325, MDP0000222724, MDP0000315647, MDP0000357449, MDP0000208448, MDP0000349386, MDP0000230425, MDP0000138762, MDP0000305944, MDP0000203543, MDP0000264521, MDP0000250478, MDP0000812070, MDP0000216918, MDP0000665063, MDP0000151291, MDP0000131603, MDP0000338846, MDP0000933305, MDP0000267266,
MDP0000310598, MDP0000925447, MDP0000663916, MDP0000786306, MDP0000182439, MDP0000156480, MDP0000353333, MDP0000903089, MDP0000219444, MDP0000223016, MDP0000140530, MDP0000202726, MDP0000223887, MDP0000168367, MDP0000212563, MDP0000140042, MDP0000265089, MDP0000193992, MDP0000873658, MDP0000854365, MDP0000367740, MDP0000898440, MDP0000501867, MDP0000164106, MDP0000137032,
MDP0000771031, MDP0000291522, MDP0000141754, MDP0000301275, MDP0000281632, MDP0000179666, MDP0000800581, MDP0000196909, MDP0000867608, MDP0000228573, MDP0000287791, MDP0000428283, MDP0000182571, MDP0000176049, MDP0000729657, MDP0000189196, MDP0000313704, MDP0000138291, MDP0000218691, MDP0000386504, MDP0000192796, MDP0000131756, MDP0000273631, MDP0000399495, MDP0000322133,
MDP0000244251, MDP0000264408, MDP0000845594, MDP0000197497, MDP0000840868, MDP0000290476, MDP0000137782, MDP0000950876, MDP0000136723, MDP0000222170, MDP0000133529, MDP0000914082, MDP0000322394, MDP0000136937, MDP0000315404, MDP0000295277, MDP0000308689, MDP0000120252, MDP0000179887, MDP0000215288, MDP0000136699, MDP0000138879, MDP0000237591, MDP0000810280, MDP0000245842,
MDP0000233373, MDP0000196686, MDP0000768574, MDP0000583065, MDP0000575394, MDP0000230429, MDP0000206651, MDP0000164606, MDP0000272545, MDP0000231009, MDP0000269843, MDP0000710285, MDP0000185797, MDP0000178806, MDP0000313798, MDP0000218900, MDP0000358246, MDP0000324398, MDP0000128262, MDP0000313033, MDP0000193393, MDP0000381157, MDP0000256017, MDP0000452378, MDP0000721855,
MDP0000557400, MDP0000366110, MDP0000244990, MDP0000236703, MDP0000141521, MDP0000291659, MDP0000817646, MDP0000154184, MDP0000139992, MDP0000475004, MDP0000255258, MDP0000152921, MDP0000186581, MDP0000201162, MDP0000130594, MDP0000209424, MDP0000310614, MDP0000122154, MDP0000388289, MDP0000126318, MDP0000893827, MDP0000352240, MDP0000856823, MDP0000193502, MDP0000210909,
MDP0000302704, MDP0000235571, MDP0000238514, MDP0000781442, MDP0000179935, MDP0000312680, MDP0000247368, MDP0000135939, MDP0000321831, MDP0000175043, MDP0000263664, MDP0000225663, MDP0000049282, MDP0000189170, MDP0000453068, MDP0000284374, MDP0000622600, MDP0000145024, MDP0000198120, MDP0000176356, MDP0000607705, MDP0000292565, MDP0000460430, MDP0000306141, MDP0000196436,
MDP0000817919, MDP0000172772, MDP0000241690, MDP0000251244, MDP0000796160, MDP0000268493, MDP0000880912, MDP0000300384, MDP0000484244, MDP0000305859, MDP0000169104, MDP0000153861, MDP0000363282, MDP0000346650, MDP0000121242, MDP0000129394, MDP0000172516, MDP0000129923, MDP0000441018, MDP0000203230, MDP0000120432, MDP0000369361, MDP0000283500, MDP0000945028, MDP0000296911,
MDP0000350646, MDP0000280634, MDP0000138959, MDP0000187881, MDP0000323911, MDP0000215513, MDP0000528212, MDP0000280680, MDP0000300610, MDP0000213547, MDP0000160957, MDP0000219216, MDP0000329150, MDP0000134418, MDP0000233135, MDP0000230918, MDP0000644549, MDP0000205322, MDP0000320114, MDP0000141413, MDP0000139615, MDP0000245994, MDP0000602691, MDP0000167214, MDP0000283111,
MDP0000181942, MDP0000341657, MDP0000134764, MDP0000305249, MDP0000202971, MDP0000182478, MDP0000216221, MDP0000368275, MDP0000225067, MDP0000357409, MDP0000137878, MDP0000172991, MDP0000216357, MDP0000143107, MDP0000261109, MDP0000277859, MDP0000289603, MDP0000297641, MDP0000196257, MDP0000446003, MDP0000177041, MDP0000276427, MDP0000157027, MDP0000578647, MDP0000226074,
MDP0000294429, MDP0000179082, MDP0000233166, MDP0000706828, MDP0000436577, MDP0000144474, MDP0000258717, MDP0000290737, MDP0000317819, MDP0000262210, MDP0000313839, MDP0000481254, MDP0000761538, MDP0000722827, MDP0000222633, MDP0000295323, MDP0000186016, MDP0000495694, MDP0000168060, MDP0000261298, MDP0000811595, MDP0000250927, MDP0000191538, MDP0000291035, MDP0000279715,
MDP0000464712, MDP0000145765, MDP0000204446, MDP0000188480, MDP0000714185, MDP0000125747, MDP0000223409, MDP0000277517, MDP0000297372, MDP0000912127, MDP0000455851, MDP0000289955, MDP0000251748, MDP0000279617, MDP0000154734, MDP0000259922, MDP0000123626, MDP0000237828, MDP0000320855, MDP0000259688, MDP0000279776, MDP0000128326, MDP0000280274, MDP0000360716, MDP0000132373,
MDP0000303553, MDP0000322130, MDP0000188629, MDP0000321305, MDP0000143585, MDP0000425292, MDP0000208171, MDP0000230607, MDP0000214657, MDP0000364205, MDP0000118824, MDP0000203242, MDP0000940496, MDP0000180439, MDP0000276215, MDP0000469684, MDP0000242726, MDP0000410792, MDP0000911416, MDP0000259421, MDP0000280160, MDP0000248462, MDP0000291473, MDP0000479020, MDP0000708895,
MDP0000359120, MDP0000351576, MDP0000217662, MDP0000128223, MDP0000834410, MDP0000346481, MDP0000343741, MDP0000316637, MDP0000270233, MDP0000195390, MDP0000180472, MDP0000280679, MDP0000120381, MDP0000307569, MDP0000278575, MDP0000188009, MDP0000648845, MDP0000253150, MDP0000157397, MDP0000308025, MDP0000165769, MDP0000126328, MDP0000303739, MDP0000180888, MDP0000155328,
MDP0000235604, MDP0000931198, MDP0000255104, MDP0000287708, MDP0000685255, MDP0000273148, MDP0000136709, MDP0000657517, MDP0000287585, MDP0000260820, MDP0000122015, MDP0000242008, MDP0000695359, MDP0000298626, MDP0000067021, MDP0000254402, MDP0000136082, MDP0000896898, MDP0000404396, MDP0000571051, MDP0000664841, MDP0000345985, MDP0000405668, MDP0000246720, MDP0000077683,
MDP0000173498, MDP0000264123, MDP0000243232, MDP0000368540, MDP0000202987, MDP0000143873, MDP0000950316, MDP0000229861, MDP0000457996, MDP0000130913, MDP0000307439, MDP0000451182, MDP0000669032, MDP0000189794, MDP0000188813, MDP0000308232, MDP0000458351, MDP0000169869, MDP0000807984, MDP0000263004, MDP0000119309, MDP0000719421, MDP0000429896, MDP0000833848, MDP0000869751,
MDP0000237666, MDP0000272685, MDP0000427561, MDP0000705890, MDP0000588485, MDP0000122556, MDP0000220374, MDP0000757565, MDP0000307339, MDP0000176579, MDP0000410785, MDP0000330630, MDP0000144421, MDP0000231994, MDP0000166587, MDP0000218911, MDP0000191633, MDP0000285159, MDP0000234579, MDP0000352651, MDP0000292279, MDP0000365495, MDP0000797064, MDP0000231173, MDP0000348397,
MDP0000224315, MDP0000422870, MDP0000208634, MDP0000628428, MDP0000268208, MDP0000317368, MDP0000161984, MDP0000221862, MDP0000684645, MDP0000190580, MDP0000322487, MDP0000226019, MDP0000745534, MDP0000233370, MDP0000263830, MDP0000283556, MDP0000214380, MDP0000204707, MDP0000374420, MDP0000477455, MDP0000341606, MDP0000173548, MDP0000311304, MDP0000517004, MDP0000249510,
MDP0000291077, MDP0000263999, MDP0000346700, MDP0000156134, MDP0000321326, MDP0000347407, MDP0000264140, MDP0000945548, MDP0000338525, MDP0000258639, MDP0000287492, MDP0000915623, MDP0000621646, MDP0000924863, MDP0000206858, MDP0000532260, MDP0000772832, MDP0000292674, MDP0000166802, MDP0000220960, MDP0000623212, MDP0000939744, MDP0000192617, MDP0000222804, MDP0000198196,
MDP0000391882, MDP0000313789, MDP0000221919, MDP0000257308, MDP0000212471, MDP0000184159, MDP0000183737, MDP0000505840, MDP0000196669, MDP0000271232, MDP0000935660, MDP0000688642, MDP0000300218, MDP0000138742, MDP0000212068, MDP0000152070, MDP0000055896, MDP0000209651, MDP0000146604, MDP0000491142, MDP0000359154, MDP0000184872, MDP0000069807, MDP0000250685, MDP0000872940,
MDP0000792725, MDP0000295441, MDP0000315227, MDP0000145761, MDP0000436207, MDP0000145045, MDP0000590964, MDP0000268916, MDP0000841415, MDP0000203128, MDP0000177948, MDP0000257820, MDP0000153353, MDP0000230434, MDP0000235957, MDP0000171593, MDP0000163803, MDP0000941174, MDP0000547757, MDP0000279744, MDP0000576178, MDP0000232025, MDP0000197625, MDP0000372160, MDP0000192209,
MDP0000390438, MDP0000164767, MDP0000404665, MDP0000328545, MDP0000189527, MDP0000881974, MDP0000440918, MDP0000248064, MDP0000146780, MDP0000480293, MDP0000321809, MDP0000245105, MDP0000366257, MDP0000266487, MDP0000119940, MDP0000834789, MDP0000177274, MDP0000253723, MDP0000329639, MDP0000169202, MDP0000523142, MDP0000926111, MDP0000300295, MDP0000886268, MDP0000317823,
MDP0000517601, MDP0000155034, MDP0000797782, MDP0000863968, MDP0000194132, MDP0000414288, MDP0000173565, MDP0000643975, MDP0000690933, MDP0000512381, MDP0000227260, MDP0000202575, MDP0000352824, MDP0000207137, MDP0000146087, MDP0000432422, MDP0000350902, MDP0000146812, MDP0000941354, MDP0000161317, MDP0000248117, MDP0000263256, MDP0000853421, MDP0000185557, MDP0000951810,
MDP0000604117, MDP0000329131, MDP0000291815, MDP0000656233, MDP0000184733, MDP0000291581, MDP0000798443, MDP0000936573, MDP0000200105, MDP0000671218, MDP0000314836, MDP0000143596, MDP0000290337, MDP0000713045, MDP0000276590, MDP0000320243, MDP0000239646, MDP0000126009, MDP0000391657, MDP0000376952, MDP0000157857, MDP0000410971, MDP0000141909, MDP0000188767, MDP0000679622,
MDP0000622154, MDP0000557465, MDP0000323007, MDP0000282827, MDP0000270660, MDP0000493233, MDP0000185640, MDP0000301638, MDP0000237910, MDP0000798830, MDP0000142436, MDP0000138035, MDP0000322880, MDP0000173449, MDP0000674353, MDP0000350710, MDP0000616079, MDP0000149926, MDP0000152520, MDP0000253160, MDP0000137452, MDP0000173535, MDP0000857626, MDP0000351619, MDP0000321837,
MDP0000248670, MDP0000607972, MDP0000251093, MDP0000938471, MDP0000181924, MDP0000176753, MDP0000946987, MDP0000677249, MDP0000192127, MDP0000174854, MDP0000210966, MDP0000271781, MDP0000536881, MDP0000228303, MDP0000243056, MDP0000231002, MDP0000119665, MDP0000119014, MDP0000224393, MDP0000229645, MDP0000169028, MDP0000228225, MDP0000151526, MDP0000201487, MDP0000290970,
MDP0000210048, MDP0000285668, MDP0000257809, MDP0000871273, MDP0000860403, MDP0000240515, MDP0000187147, MDP0000279839, MDP0000221625, MDP0000121016, MDP0000149335, MDP0000839207, MDP0000910814, MDP0000880406, MDP0000914083, MDP0000186381, MDP0000169135, MDP0000270184, MDP0000267880, MDP0000270651, MDP0000231030, MDP0000278402, MDP0000596566, MDP0000264027, MDP0000255229,
MDP0000192045, MDP0000185737, MDP0000241142, MDP0000650457, MDP0000127993, MDP0000739210, MDP0000191302, MDP0000799893, MDP0000128761, MDP0000281717, MDP0000328793, MDP0000215538, MDP0000183546, MDP0000165532, MDP0000192433, MDP0000805948, MDP0000327628, MDP0000702717, MDP0000119139, MDP0000198262, MDP0000759371, MDP0000129590, MDP0000555634, MDP0000136096, MDP0000307045,
MDP0000351889, MDP0000230606, MDP0000262720, MDP0000296002, MDP0000762624, MDP0000923289, MDP0000616265, MDP0000138581, MDP0000226879, MDP0000210038, MDP0000445815, MDP0000305843, MDP0000085223, MDP0000176775, MDP0000784187, MDP0000307848, MDP0000728054, MDP0000685835, MDP0000344984, MDP0000266271, MDP0000202192, MDP0000583744, MDP0000160790, MDP0000473309, MDP0000595671,
MDP0000459132, MDP0000233284, MDP0000270565, MDP0000202749, MDP0000126996, MDP0000486611, MDP0000282567, MDP0000731976, MDP0000358900, MDP0000305007, MDP0000312969, MDP0000241938, MDP0000197241, MDP0000202919, MDP0000120253, MDP0000151096, MDP0000313224, MDP0000222941, MDP0000153894, MDP0000912256, MDP0000127988, MDP0000155284, MDP0000193309, MDP0000216583, MDP0000210567,
MDP0000218166, MDP0000295546, MDP0000311221, MDP0000278038, MDP0000158374, MDP0000267682, MDP0000757883, MDP0000259814, MDP0000306213, MDP0000280901, MDP0000155966, MDP0000289193, MDP0000175492, MDP0000543764, MDP0000119265, MDP0000159280, MDP0000131724, MDP0000749824, MDP0000303794, MDP0000153032, MDP0000127798, MDP0000466190, MDP0000242662, MDP0000677023, MDP0000774186,
MDP0000205276, MDP0000297368, MDP0000254012, MDP0000374900, MDP0000200382, MDP0000180605, MDP0000177850, MDP0000431807, MDP0000279104, MDP0000214165, MDP0000381936, MDP0000138891, MDP0000390773, MDP0000308711, MDP0000674125, MDP0000679736, MDP0000450565, MDP0000296586, MDP0000451604, MDP0000263230, MDP0000219686, MDP0000887805, MDP0000740071, MDP0000406249, MDP0000237964,
MDP0000616506, MDP0000305510, MDP0000218680, MDP0000161688, MDP0000521934, MDP0000846055, MDP0000914328, MDP0000428899, MDP0000246780, MDP0000291113, MDP0000571531, MDP0000153410, MDP0000683186, MDP0000166068, MDP0000138549, MDP0000131656, MDP0000206000, MDP0000263387, MDP0000262647, MDP0000207620, MDP0000144023, MDP0000313624, MDP0000885182, MDP0000129571, MDP0000807212,
MDP0000596981, MDP0000313533, MDP0000276629, MDP0000589559, MDP0000244014, MDP0000754298, MDP0000312505, MDP0000153380, MDP0000162292, MDP0000383043, MDP0000155745, MDP0000228838, MDP0000300611, MDP0000840364, MDP0000624688, MDP0000122617, MDP0000337774, MDP0000228470, MDP0000225134, MDP0000153051, MDP0000235236, MDP0000128351, MDP0000749404, MDP0000343715, MDP0000290932,
MDP0000366188, MDP0000271493, MDP0000264933, MDP0000176251, MDP0000318264, MDP0000228193, MDP0000163448, MDP0000350829, MDP0000315402, MDP0000270728, MDP0000278216, MDP0000292315, MDP0000265636, MDP0000245253, MDP0000738572, MDP0000270874, MDP0000465914, MDP0000245314, MDP0000181926, MDP0000497543, MDP0000248319, MDP0000485007, MDP0000177522, MDP0000144846, MDP0000134875,
MDP0000761936, MDP0000213531, MDP0000563404, MDP0000193964, MDP0000174187, MDP0000226062, MDP0000276261, MDP0000005892, MDP0000220571, MDP0000936886, MDP0000194000, MDP0000685537, MDP0000464150, MDP0000244125, MDP0000124915, MDP0000672129, MDP0000321200, MDP0000322192, MDP0000128950, MDP0000170864, MDP0000306653, MDP0000312394, MDP0000151894, MDP0000576795, MDP0000179009,
MDP0000251689, MDP0000739617, MDP0000253721, MDP0000292933, MDP0000908678, MDP0000252440, MDP0000264800, MDP0000289042, MDP0000874713, MDP0000220972, MDP0000298748, MDP0000293492, MDP0000148077, MDP0000231505, MDP0000748146, MDP0000294564, MDP0000836948, MDP0000121628, MDP0000730127, MDP0000186665, MDP0000207774, MDP0000230104, MDP0000197491, MDP0000827768, MDP0000671900,
MDP0000184556, MDP0000264034, MDP0000200266, MDP0000557254, MDP0000208496, MDP0000150245, MDP0000125143, MDP0000154475, MDP0000415454, MDP0000274902, MDP0000151474, MDP0000562585, MDP0000198228, MDP0000139529, MDP0000848702, MDP0000200963, MDP0000298393, MDP0000272620, MDP0000291848, MDP0000274583, MDP0000302538, MDP0000274998, MDP0000301862, MDP0000240648, MDP0000504610,
MDP0000147398, MDP0000329955, MDP0000656552, MDP0000172659, MDP0000642704, MDP0000167655, MDP0000153869, MDP0000278373, MDP0000532005, MDP0000201574, MDP0000488537, MDP0000257298, MDP0000358647, MDP0000239999, MDP0000547732, MDP0000357921, MDP0000224616, MDP0000701336, MDP0000231390, MDP0000238689, MDP0000125159, MDP0000249558, MDP0000297928, MDP0000165052, MDP0000894541,
MDP0000172773, MDP0000212459, MDP0000258498, MDP0000223864, MDP0000541993, MDP0000854457, MDP0000358743, MDP0000262352, MDP0000191357, MDP0000179037, MDP0000638487, MDP0000238571, MDP0000751192, MDP0000382720, MDP0000119191, MDP0000895626, MDP0000857662, MDP0000449345, MDP0000167878, MDP0000263431, MDP0000260456, MDP0000510232, MDP0000211988, MDP0000322428, MDP0000401219,
MDP0000302095, MDP0000320420, MDP0000271929, MDP0000204530, MDP0000298084, MDP0000319512, MDP0000530786, MDP0000279790, MDP0000189502, MDP0000292576, MDP0000145760, MDP0000739336, MDP0000320321, MDP0000896726, MDP0000206055, MDP0000165646, MDP0000537302, MDP0000320475, MDP0000321637, MDP0000149168, MDP0000193004, MDP0000937443, MDP0000292845, MDP0000259101, MDP0000788727,
MDP0000318868, MDP0000680996, MDP0000190050, MDP0000356415, MDP0000319456, MDP0000265036, MDP0000912144, MDP0000173434, MDP0000337675, MDP0000228412, MDP0000783833, MDP0000643021, MDP0000882156, MDP0000166885, MDP0000131674, MDP0000272625, MDP0000244163, MDP0000172952, MDP0000165524, MDP0000944525, MDP0000266629, MDP0000131900, MDP0000203903, MDP0000291335, MDP0000333348,
MDP0000177077, MDP0000191730, MDP0000175370, MDP0000496647, MDP0000256730, MDP0000187476, MDP0000767560, MDP0000306488, MDP0000738870, MDP0000120536, MDP0000175730, MDP0000295902, MDP0000169111, MDP0000322279, MDP0000320398, MDP0000296490, MDP0000336096, MDP0000565880, MDP0000318535, MDP0000757727, MDP0000367804, MDP0000169032, MDP0000330306, MDP0000861504, MDP0000142530,
MDP0000315306, MDP0000940869, MDP0000214900, MDP0000300805, MDP0000141828, MDP0000222118, MDP0000459263, MDP0000145875, MDP0000285617, MDP0000260448, MDP0000284883, MDP0000170185, MDP0000265214, MDP0000799619, MDP0000308517, MDP0000593225, MDP0000228819, MDP0000276160, MDP0000414235, MDP0000309476, MDP0000792539, MDP0000128473, MDP0000305272, MDP0000707614, MDP0000262791,
MDP0000676443, MDP0000788964, MDP0000921132, MDP0000297352, MDP0000191032, MDP0000119726, MDP0000272542, MDP0000880314, MDP0000873276, MDP0000196574, MDP0000867502, MDP0000918095, MDP0000305617, MDP0000294699, MDP0000685724, MDP0000206820, MDP0000040251, MDP0000165993, MDP0000951795, MDP0000315612, MDP0000320584, MDP0000150257, MDP0000869086, MDP0000199181, MDP0000359932,
MDP0000119813, MDP0000250524, MDP0000213785, MDP0000257754, MDP0000158409, MDP0000176648, MDP0000403482, MDP0000940313, MDP0000643705, MDP0000275084, MDP0000300669, MDP0000268649, MDP0000203478, MDP0000252062, MDP0000176628, MDP0000274385, MDP0000315743, MDP0000519530, MDP0000182981, MDP0000285697, MDP0000192014, MDP0000577898, MDP0000175062, MDP0000614281, MDP0000236181,
MDP0000296229, MDP0000136713, MDP0000581116, MDP0000777060, MDP0000146944, MDP0000825015, MDP0000772740, MDP0000265644, MDP0000427753, MDP0000284808, MDP0000223219, MDP0000455383, MDP0000286000, MDP0000354082, MDP0000386842, MDP0000256732, MDP0000169115, MDP0000166580, MDP0000338422, MDP0000354581, MDP0000303328, MDP0000145344, MDP0000168559, MDP0000264098, MDP0000196734,
MDP0000346840, MDP0000130420, MDP0000805547, MDP0000784513, MDP0000161689, MDP0000518469, MDP0000645154, MDP0000137620, MDP0000699496, MDP0000297698, MDP0000416706, MDP0000311705, MDP0000145426, MDP0000254050, MDP0000330652, MDP0000180381, MDP0000200231, MDP0000186139, MDP0000500395, MDP0000274848, MDP0000220458, MDP0000363724, MDP0000580985, MDP0000305386, MDP0000347336,
MDP0000130804, MDP0000196361, MDP0000250672, MDP0000088431, MDP0000161850, MDP0000119383, MDP0000705733, MDP0000142583, MDP0000135196, MDP0000326332, MDP0000535686, MDP0000756840, MDP0000302749, MDP0000262029, MDP0000236501, MDP0000213117, MDP0000283036, MDP0000135021, MDP0000557670, MDP0000876345, MDP0000289768, MDP0000321593, MDP0000197773, MDP0000155771, MDP0000175999,
MDP0000151311, MDP0000929829, MDP0000283879, MDP0000311914, MDP0000269783, MDP0000217335, MDP0000137580, MDP0000263148, MDP0000235357, MDP0000145584, MDP0000359928, MDP0000146509, MDP0000249049, MDP0000144525, MDP0000192962, MDP0000179421, MDP0000162149, MDP0000251730, MDP0000262568, MDP0000676168, MDP0000197208, MDP0000052249, MDP0000802026, MDP0000271370, MDP0000178035,
MDP0000217124, MDP0000315424, MDP0000248849, MDP0000907713, MDP0000152597, MDP0000279745, MDP0000147746, MDP0000301382, MDP0000267676, MDP0000164447, MDP0000218938, MDP0000209998, MDP0000112940, MDP0000308138, MDP0000812692, MDP0000170246, MDP0000610238, MDP0000313210, MDP0000176629, MDP0000179062, MDP0000222195, MDP0000306503, MDP0000635701, MDP0000189192, MDP0000164282,
MDP0000922228, MDP0000172131, MDP0000871656, MDP0000276859, MDP0000119911, MDP0000126532, MDP0000266137, MDP0000120718, MDP0000287644, MDP0000631089, MDP0000175691, MDP0000307668, MDP0000261711, MDP0000321096, MDP0000130813, MDP0000221328, MDP0000349620, MDP0000792264, MDP0000325964, MDP0000265859, MDP0000318576, MDP0000315892, MDP0000040244, MDP0000185661, MDP0000177125,
MDP0000150157, MDP0000296508, MDP0000265671, MDP0000141335, MDP0000456232, MDP0000770341, MDP0000677476, MDP0000280252, MDP0000121829, MDP0000869720, MDP0000204582, MDP0000646401, MDP0000893422, MDP0000558834, MDP0000263063, MDP0000138902, MDP0000234487, MDP0000235158, MDP0000180178, MDP0000231342, MDP0000253080, MDP0000418900, MDP0000213570, MDP0000148389, MDP0000226701,
MDP0000193241, MDP0000247780, MDP0000690031, MDP0000234601, MDP0000304620, MDP0000270443, MDP0000354374, MDP0000209700, MDP0000862046, MDP0000119140, MDP0000596128, MDP0000020140, MDP0000185853, MDP0000158451, MDP0000263472, MDP0000298216, MDP0000129429, MDP0000153290, MDP0000155558, MDP0000295473, MDP0000165014, MDP0000313341, MDP0000312055, MDP0000217355, MDP0000133698,
MDP0000143844, MDP0000845743, MDP0000332309, MDP0000442479, MDP0000859313, MDP0000320276, MDP0000279522, MDP0000844032, MDP0000174381, MDP0000208257, MDP0000867361, MDP0000241540, MDP0000767832, MDP0000147700, MDP0000597610, MDP0000184048, MDP0000760132, MDP0000132922
